CTP biosynthesis via de novo pathway in Rothia nasimurium

Class: Pyrimidine metabolism. Proteins placed by automatic annotation (unreviewed entries).

Sub-pathway: UDP from UMP (UMPK route)
Step 1 of 1: UMP kinase (EC 2.7.4.22). Genes: pyrH (A7979_07295, A0A1Y1RNC8)
  UMP + ATP = UDP + ADP [RHEA:24400]

Sub-pathway: CTP from UDP
Step 2 of 2: CTP synthase (glutamine hydrolyzing) (EC 6.3.4.2). Genes: A7979_11560 (A0A1Y1RPI0)
  UTP + L-glutamine + ATP + H2O = CTP + L-glutamate + ADP + phosphate + 2 H(+) [RHEA:26426]
